Enterobacter hormaechei Eho-5

Carbohydrate-active enzymes of this genome, by CAZy family (locus or protein name [GenBank protein]).
Taxonomy ID: 158836
Lineage: cellular organisms; Bacteria; Pseudomonadati; Pseudomonadota; Gammaproteobacteria; Enterobacterales; Enterobacteriaceae; Enterobacter; Enterobacter cloacae complex
Glycoside Hydrolases (GH) in 75 proteins; GlycosylTransferases (GT) in 50 proteins; Polysaccharide Lyases (PL) in 1 proteins; Carbohydrate Esterases (CE) in 6 proteins; Auxiliary Activitys (AA) in 1 proteins; Carbohydrate-Binding Modules (CBM) in 14 proteins

GH1
  GVI66_17750 (AscB) [QPO72804.1]
  GVI66_00260 [QPO69591.1]
  GVI66_18265 [QPO72902.1]
  GVI66_18550 [QPO72957.1]
  GVI66_07015 [QPO70817.1]
  GVI66_16415 [QPO72558.1]
GH2
  GVI66_05220 [QPO70492.1]
  GVI66_16245 (EbgA) [QPO72530.1]
GH3
  GVI66_15185 (BglX) [QPO72333.1]
  GVI66_08860 (NagZ) [QPO71161.1]
GH4
  GVI66_00120 [QPO69565.1]
  GVI66_16880 [QPO72649.1]
  GVI66_04975 [QPO70445.1]
  GVI66_09570 [QPO71291.1]
GH5
  GVI66_02895 [QPO70061.1]
GH8
  GVI66_22215 (BcsZ) [QPO74029.1]
GH13
  GVI66_18410 [QPO72931.1]
  GVI66_12085 [QPO71756.1]
  GVI66_02630 (TreC) [QPO70015.1]
  GVI66_13930 (AmyA) [QPO72104.1]
  GVI66_11400 (TreY) [QPO71624.1]
  GVI66_22375 [QPO73653.1]
GH18+CBM5+CBM5
  GVI66_07555 [QPO70922.1]
GH19
  GVI66_13720 [QPO72067.1]
  GVI66_16505 [QPO72576.1]
GH19+CBM73
  GVI66_07565 [QPO70924.1]
GH20
  GVI66_02650 [QPO70019.1]
GH23
  GVI66_07560 (IagB) [QPO70923.1]
  GVI66_17015 (MltF) [QPO72674.1]
  GVI66_18890 (MltC) [QPO73998.1]
  GVI66_03365 (SltY) [QPO70147.1]
  GVI66_12895 (EmtA) [QPO71913.1]
GH23+CBM50+CBM50
  GVI66_04425 (MltD) [QPO70344.1]
GH24
  GVI66_22150 (fragment) [QPO73617.1]
  GVI66_19765 [QPO73176.1]
  GVI66_07195 [QPO70852.1]
GH28
  GVI66_11340 [QPO71613.1]
GH31
  GVI66_00615 (YicI) [QPO69654.1]
  GVI66_23050 [QPO73777.1]
  GVI66_07210 [QPO70855.1]
  GVI66_09080 [QPO71203.1]
GH32
  GVI66_11485 [QPO71641.1]
GH36
  GVI66_20230 [QPO73264.1]
  GVI66_22915 [QPO73750.1]
GH37
  GVI66_22135 (TreF) [QPO73614.1]
  GVI66_12880 (TreA) [QPO71910.1]
GH38
  GVI66_02610 [QPO70013.1]
  GVI66_06515 (MngB) [QPO70730.1]
GH43
  GVI66_03905 [QPO70250.1]
GH43+CBM91
  GVI66_02730 [QPO70033.1]
GH63
  GVI66_16275 [QPO72534.1]
GH65
  GVI66_12050 [QPO71749.1]
GH73
  GVI66_22370 [QPO73652.1]
  GVI66_08725 (FlgJ) [QPO71137.1]
GH77
  GVI66_21485 (MalQ) [QPO73494.1]
GH102
  GVI66_18135 (MltA) [QPO72879.1]
GH103
  GVI66_17670 (MltB) [QPO72788.1]
GH105
  GVI66_13320 [QPO73952.1]
GH108
  GVI66_14095 [QPO72132.1]
  GVI66_09220 [QPO71227.1]
GH127
  GVI66_22445 [QPO73667.1]
GH154
  GVI66_19425 [QPO73111.1]
GH186
  GVI66_08570 (MdoG) [QPO71107.1]
  GVI66_11060 (MdoD) [QPO71561.1]
GHnc
  GVI66_24645 [QPO74254.1]
  GVI66_17970 [QPO72847.1]
  GVI66_24010 [QPO74146.1]
  GVI66_16560 [QPO72586.1]
  GVI66_08810 (YceG) [QPO71153.1]
GT1
  GVI66_06995 [QPO70815.1]
GT2
  GVI66_08575 (MdoH) [QPO71108.1]
  GVI66_14875 (WcaA) [QPO72274.1]
  GVI66_12335 (WcaA) [QPO71805.1]
  GVI66_14855 (WcaE) [QPO72270.1]
  GVI66_22225 (BcsA) [QPO73631.1]
  GVI66_19130 (PgaC) [QPO73060.1]
  GVI66_00840 [QPO69696.1]
  GVI66_21855 (ArnC) [QPO74024.1]
  GVI66_21780 [QPO73550.1]
  GVI66_00795 [QPO69688.1]
  GVI66_14780 [QPO72256.1]
  GVI66_00760 [QPO69681.1]
  GVI66_16525 [QPO72580.1]
  GVI66_00770 [QPO69683.1]
GT4
  GVI66_14765 [QPO72253.1]
  GVI66_00775 [QPO69684.1]
  GVI66_14760 [QPO72252.1]
  GVI66_00835 [QPO69695.1]
  GVI66_14800 (WcaL) [QPO72260.1]
  GVI66_14830 (WcaI) [QPO72266.1]
  GVI66_14775 [QPO72255.1]
  GVI66_00780 [QPO69685.1]
GT5
  GVI66_21525 (GlgA) [QPO74020.1]
GT8
  GVI66_03065 [QPO70093.1]
GT9
  GVI66_13580 [QPO72041.1]
  GVI66_00785 (RfaQ) [QPO69686.1]
  GVI66_00810 (RfaF) [QPO69691.1]
  GVI66_00805 (RfaC) [QPO69690.1]
GT17
  GVI66_10545 [QPO71470.1]
GT19
  GVI66_04275 (LpxB) [QPO70320.1]
GT20
  GVI66_13440 (OtsA) [QPO72017.1]
GT26
  GVI66_00960 (RffM) [QPO69717.1]
GT28
  GVI66_03805 (MurG) [QPO70231.1]
GT30
  GVI66_00765 [QPO69682.1]
GT35
  GVI66_21520 [QPO73501.1]
  GVI66_21490 (MalP) [QPO73495.1]
GT51
  GVI66_21395 (MrcA) [QPO73477.1]
  GVI66_16865 (PbpC) [QPO72646.1]
  GVI66_20550 (MtgA) [QPO73323.1]
  GVI66_04100 (MrcB) [QPO70286.1]
GT56
  GVI66_00950 [QPO69715.1]
GT83
  GVI66_21840 (ArnT) [QPO73561.1]
GT119
  GVI66_03800 (FtsW) [QPO70230.1]
  GVI66_06165 (MrdB) [QPO70672.1]
GT120
  GVI66_00955 (WzyE) [QPO69716.1]
GT121
  GVI66_03070 [QPO70094.1]
GTnc
  GVI66_14865 (WcaC) [QPO72272.1]
  GVI66_09240 [QPO71230.1]
  GVI66_07995 [QPO71002.1]
PL22
  GVI66_18340 [QPO72917.1]
CE4+GH153
  GVI66_19125 (PgaB) [QPO73059.1]
CE8
  GVI66_06690 [QPO70758.1]
CE9
  GVI66_06315 (NagA) [QPO70694.1]
  GVI66_20205 (NagA) [QPO73259.1]
CE11
  GVI66_03835 (LpxC) [QPO70237.1]
CEnc
  GVI66_09575 (ChbG) [QPO71292.1]
AA10+CBM73
  GVI66_02655 (GbpA) [QPO70020.1]
CBM34+GH13
  GVI66_04845 (MalZ) [QPO70419.1]
CBM48+GH13
  GVI66_11395 (GlgX) [QPO71623.1]
  GVI66_11405 (TreZ) [QPO71625.1]
  GVI66_21535 (GlgX) [QPO73503.1]
CBM50
  GVI66_17885 (NlpD) [QPO72831.1]
  GVI66_19410 (LysM) [QPO73110.1]
  GVI66_13230 (MepM) [QPO71976.1]
  GVI66_18485 [QPO72945.1]
CBMnc+GH13
  GVI66_21540 (GlgB) [QPO73504.1]